Organism: Eragrostis curvula
Source: MapMan bin assignment (PLAZA 5.0)

Genes assigned to this bin (2):
- EJB05_36754
- EJB05_25345

MapMan bin: Protein homeostasis > ubiquitin-proteasome system > 26S proteasome > 20S core particle > alpha-type components > component alpha type-6
Identifier: 19.2.5.1.1.6
Parent bin: Protein homeostasis > ubiquitin-proteasome system > 26S proteasome > 20S core particle > alpha-type components
